One subsystem of EMBL GEMs Friedmanniella flava CGMCC 4 6856, a genome-scale metabolic model of Friedmanniella flava CGMCC 4 6856: 3 reactions and 4 genes.
The model file names no subsystems; reactions are grouped by the subsystem or pathway that their identifiers have in BiGG, VMH, KEGG or MetaCyc, so a group may be only a fragment of its pathway.

- D-Fructose 1-phosphate <=> Dihydroxyacetone phosphate + D-Glyceraldehyde in the cytosol. D Fructose 1 phosphate D glyceraldehyde 3 phosphate lyase (EC 4.1.2.13), encoded by WP_091177671.1 or WP_091185140.1.
- H+ [extracellular space] + L-Rhamnose [extracellular space] => H+ [cytosol] + L-Rhamnose [cytosol]. L-rhamnose transport via proton symport, no gene assigned.
- Nicotinamide adenine dinucleotide + D-Sorbitol => D-Fructose + H+ + Nicotinamide adenine dinucleotide - reduced in the cytosol. D sorbitol dehydrogenase  D fructose producing (EC 1.1.1.15), encoded by WP_091179373.1 or WP_091179626.1.

Subsystem: Fructose and mannose metabolism